Metabolic network rhea_FLAPJ of Flavobacterium psychrophilum (strain ATCC 49511 / DSM 21280 / CIP 103535 / JIP02/86): one group of reactions.

- ADP-dependent NAD(P)H-hydrate dehydratase: ADP + (6S)-NADHX <=> NADH + AMP + H(+) + phosphate [generic compartment 1]. Genes: FP0837
- ADP-dependent NAD(P)H-hydrate dehydratase: ADP + (6S)-NADPHX <=> AMP + NADPH + H(+) + phosphate [generic compartment 1]. Genes: FP0837
- tryptophan synthase: L-tryptophan + D-glyceraldehyde 3-phosphate + H2O <=> (1S,2R)-1-C-(indol-3-yl)glycerol 3-phosphate + L-serine [generic compartment 1]. Genes: FP0507
- dihydroxy-acid dehydratase: (2R,3R)-2,3-dihydroxy-3-methylpentanoate <=> (S)-3-methyl-2-oxopentanoate + H2O [generic compartment 1]. Genes: FP0449
- chorismate synthase: 5-O-(1-carboxyvinyl)-3-phosphoshikimate <=> chorismate + phosphate [generic compartment 1]. Genes: FP0765
- dihydroxy-acid dehydratase: 3-methyl-2-oxobutanoate + H2O <=> (2R)-2,3-dihydroxy-3-methylbutanoate [generic compartment 1]. Genes: FP0449
- phosphopyruvate hydratase: (2R)-2-phosphoglycerate <=> phosphoenolpyruvate + H2O [generic compartment 1]. Genes: FP1309

Group: Lyases: carbon-oxygen lyases (EC 4.2)
